LPS lipid A biosynthesis in Pseudomonas orientalis

Class: Bacterial outer membrane biogenesis. Proteins placed by automatic annotation (unreviewed entries).

Member: UDP-N-acetylglucosamine diphosphorylase (EC 2.7.7.23); glucosamine-1-phosphate N-acetyltransferase (EC 2.3.1.157). Genes: glmU (SAMN04490197_3735, A0A1H2GJS4)
  N-acetyl-alpha-D-glucosamine 1-phosphate + UTP + H(+) = UDP-N-acetyl-alpha-D-glucosamine + diphosphate [RHEA:13509]
  alpha-D-glucosamine 1-phosphate + acetyl-CoA = N-acetyl-alpha-D-glucosamine 1-phosphate + CoA + H(+) [RHEA:13725]
Member: UDP-3-O-(3-hydroxymyristoyl)glucosamine N-acyltransferase (EC 2.3.1.191). Genes: lpxD (SAMN04490197_5186, A0A1H2HTE7)
  a UDP-3-O-[(3R)-3-hydroxyacyl]-alpha-D-glucosamine + a (3R)-hydroxyacyl-[ACP] = a UDP-2-N,3-O-bis[(3R)-3-hydroxyacyl]-alpha-D-glucosamine + holo-[ACP] + H(+) [RHEA:53836]
Member: lipid-A-disaccharide synthase (EC 2.4.1.182). Genes: lpxB (SAMN04490197_5189, A0A1H2HTC9)
  a lipid X + a UDP-2-N,3-O-bis[(3R)-3-hydroxyacyl]-alpha-D-glucosamine = a lipid A disaccharide + UDP + H(+) [RHEA:67828]
